Organism: Planococcus salinus. Proteins placed by automatic annotation (unreviewed entries).

Sub-pathway: sn-glycerol 3-phosphate from glycerol
Step 1 of 1: glycerol kinase (EC 2.7.1.30). Genes: glpK (EEX84_03845, A0A3M8PA25)
  glycerol + ATP = sn-glycerol 3-phosphate + ADP + H(+) [RHEA:21644]

Sub-pathway: glycerone phosphate from sn-glycerol 3-phosphate (anaerobic route)
Step 1 of 1: glycerol-3-phosphate dehydrogenase (EC 1.1.5.3). Genes: EEX84_08505 (A0A3M8P722)
  a quinone + sn-glycerol 3-phosphate = dihydroxyacetone phosphate + a quinol [RHEA:18977]

Pathway: glycerol degradation via glycerol kinase pathway (polyol metabolism) in Planococcus salinus.
